Organism: Chrysochromulina tobinii. Proteins placed by automatic annotation (unreviewed entries).

Sub-pathway: selenocysteinyl-tRNA(Sec) from L-seryl-tRNA(Sec) (archaeal/eukaryal route)
Step 2 of 2: O-phospho-L-seryl-tRNA(Sec):L-selenocysteinyl-tRNA synthase (EC 2.9.1.2). Genes: Ctob_007692 (A0A0M0K8P8)
  O-phospho-L-seryl-tRNA(Sec) + selenophosphate + H2O = L-selenocysteinyl-tRNA(Sec) + 2 phosphate [RHEA:25041]

Pathway: selenocysteinyl-tRNA(Sec) biosynthesis (aminoacyl-trna biosynthesis) in Chrysochromulina tobinii.
